UDP-N-acetyl-alpha-D-glucosamine biosynthesis in Aspergillus sclerotioniger CBS 115572

Class: Nucleotide-sugar biosynthesis. Proteins placed by automatic annotation (unreviewed entries).

Sub-pathway: N-acetyl-alpha-D-glucosamine 1-phosphate from alpha-D-glucosamine 6-phosphate (route I)
Step 1 of 2: glucosamine-phosphate N-acetyltransferase (EC 2.3.1.4). Genes: BO94DRAFT_514329 (A0A317WVV7), BO94DRAFT_531188 (A0A317X9Q0)
  D-glucosamine 6-phosphate + acetyl-CoA = N-acetyl-D-glucosamine 6-phosphate + CoA + H(+) [RHEA:10292]
Step 2 of 2: phosphoacetylglucosamine mutase (EC 5.4.2.3). Genes: BO94DRAFT_205414 (A0A317VTX1)
  N-acetyl-alpha-D-glucosamine 1-phosphate = N-acetyl-D-glucosamine 6-phosphate [RHEA:23804]

Sub-pathway: alpha-D-glucosamine 6-phosphate from D-fructose 6-phosphate
Step 1 of 1: glutamine--fructose-6-phosphate transaminase (isomerizing) (EC 2.6.1.16). Genes: BO94DRAFT_604680 (A0A317VSQ0)
  D-fructose 6-phosphate + L-glutamine = D-glucosamine 6-phosphate + L-glutamate [RHEA:13237]
